Organism: Perca fluviatilis. Proteins placed by automatic annotation (unreviewed entries).

Sub-pathway: FMN from riboflavin (ATP route)
Step 1 of 1: riboflavin kinase (EC 2.7.1.26). Genes: PFLUV_G00071010 (A0A6A5FGS6)
  riboflavin + ATP = FMN + ADP + H(+) [RHEA:14357]

Pathway: FMN biosynthesis (cofactor biosynthesis) in Perca fluviatilis.
